A KEGG organism pathway
Organism: Bradyrhizobium zaerense LLZ17
Projected from a reference pathway through KEGG orthologs, so not all of it need apply to this organism.
Only part of this genome's gene assignments is listed here.

## Reactions
  3-(Imidazol-4-yl)-2-oxopropyl phosphate <=> L-Histidinol phosphate. L-Histidinol phosphate + 2-Oxoglutarate <=> 3-(Imidazol-4-yl)-2-oxopropyl phosphate + L-Glutamate (R03243, EC 2.6.1.9). Catalysed by histidinol-phosphate aminotransferase: hisC (AB8Z38_17215), hisC (AB8Z38_27195).
  L-Histidinol phosphate => L-Histidinol. L-Histidinol phosphate + H2O <=> L-Histidinol + Orthophosphate (R03013, EC 3.1.3.15). Catalysed by histidinol-phosphatase: hisN (AB8Z38_27700).
  L-Histidinol => L-Histidinal. L-Histidinol + NAD+ <=> L-Histidinal + NADH + H+ (R03012, EC 1.1.1.23). Catalysed by histidinol dehydrogenase: hisD (AB8Z38_19885).
  L-Histidinal => L-Histidine. L-Histidinal + H2O + NAD+ <=> L-Histidine + NADH + H+ (R01163, EC 1.1.1.23). Catalysed by histidinol dehydrogenase: hisD.
  Urocanate => 4-Imidazolone-5-propanoate. 4-Imidazolone-5-propanoate <=> Urocanate + H2O (R02914, EC 4.2.1.49). Catalysed by urocanate hydratase: hutU (AB8Z38_36100).
  4-Imidazolone-5-propanoate => N-Formimino-L-glutamate. 4-Imidazolone-5-propanoate + H2O <=> N-Formimino-L-glutamate (R02288, EC 3.5.2.7). Catalysed by imidazolonepropionase: hutI (AB8Z38_36090).

Name of this pathway: Histidine metabolism - Bradyrhizobium zaerense LLZ17
KEGG pathway bral00340
Class: Metabolism > Amino acid metabolism
